Peptidoglycan biosynthesis in Pantoea agglomerans

Class: Cell wall biogenesis. Proteins placed by automatic annotation (unreviewed entries).

Member: D-alanine--D-alanine ligase (EC 6.3.2.4). Genes: ddlA (NCTC9381_00821, A0A379ABG9)
  2 D-alanine + ATP = D-alanyl-D-alanine + ADP + phosphate + H(+) [RHEA:11224]
Member: UDP-N-acetylmuramate dehydrogenase (EC 1.3.1.98). Genes: murB (NCTC9381_05004, A0A379ANB8)
  UDP-N-acetyl-alpha-D-muramate + NADP(+) = UDP-N-acetyl-3-O-(1-carboxyvinyl)-alpha-D-glucosamine + NADPH + H(+) [RHEA:12248]
Member: UDP-N-acetylglucosamine 1-carboxyvinyltransferase (EC 2.5.1.7). Genes: murA (C7430_105130, A0A379AMG0)
  phosphoenolpyruvate + UDP-N-acetyl-alpha-D-glucosamine = UDP-N-acetyl-3-O-(1-carboxyvinyl)-alpha-D-glucosamine + phosphate [RHEA:18681]
Member: peptidoglycan glycosyltransferase (EC 2.4.99.28). Genes: mrcA (NCTC9381_00520, A0A379ABS6), pbpD_1 (NCTC9381_01398, A0A379ACC0), pbpD_2 (NCTC9381_04752, A0A379ANC0)
  [GlcNAc-(1->4)-Mur2Ac(oyl-L-Ala-gamma-D-Glu-L-Lys-D-Ala-D-Ala)](n)-di-trans,octa-cis-undecaprenyl diphosphate + beta-D-GlcNAc-(1->4)-Mur2Ac(oyl-L-Ala-gamma-D-Glu-L-Lys-D-Ala-D-Ala)-di-trans,octa-cis-undecaprenyl diphosphate = [GlcNAc-(1->4)-Mur2Ac(oyl-L-Ala-gamma-D-Glu-L-Lys-D-Ala-D-Ala)](n+1)-di-trans,octa-cis-undecaprenyl diphosphate + di-trans,octa-cis-undecaprenyl diphosphate + H(+) [RHEA:23708]
Member: phospho-N-acetylmuramoyl-pentapeptide-transferase (EC 2.7.8.13). Genes: mraY (C7430_104113, A0A1T4NRX0)
  UDP-N-acetyl-alpha-D-muramoyl-L-alanyl-gamma-D-glutamyl-meso-2,6-diaminopimeloyl-D-alanyl-D-alanine + di-trans,octa-cis-undecaprenyl phosphate = di-trans,octa-cis-undecaprenyl diphospho-N-acetyl-alpha-D-muramoyl-L-alanyl-D-glutamyl-meso-2,6-diaminopimeloyl-D-alanyl-D-alanine + UMP [RHEA:28386]
Other members. Genes: yafK (C7430_11639, A0A2V1YJD3), NCTC9381_03480 (A0A379AIA8), ycfS (NCTC9381_02990, A0A379AIH7), dacC (NCTC9381_03578, A0A379AJC5), ybiS (NCTC9381_03682, A0A379AJN8), ftsI_2 (NCTC9381_03860, A0A379AK05), ftsI_3 (C7430_104116, A0A379AKU7), ftsI_4 (C7430_10570, A0A379ALK5)
